Organism: Oropetium thomaeum
Source: PlantRegMap
Method: promoter motif matches that lie in conserved elements or pass the FunTFBS conservation filter

Targets with a functional binding site (FunTFBS) (9):
Oropetium_20150105_00595, Oropetium_20150105_07337, Oropetium_20150105_09832, Oropetium_20150105_10902, Oropetium_20150105_12063, Oropetium_20150105_17091, Oropetium_20150105_17547, Oropetium_20150105_21404, Oropetium_20150105_24013

Targets with a motif in a conserved element (50):
Oropetium_20150105_00761, Oropetium_20150105_02274, Oropetium_20150105_02277, Oropetium_20150105_03648, Oropetium_20150105_04013, Oropetium_20150105_04940, Oropetium_20150105_04941, Oropetium_20150105_05061, Oropetium_20150105_05215, Oropetium_20150105_06532, Oropetium_20150105_06537, Oropetium_20150105_06594, Oropetium_20150105_07555, Oropetium_20150105_07615, Oropetium_20150105_07616, Oropetium_20150105_08149, Oropetium_20150105_08418, Oropetium_20150105_09381, Oropetium_20150105_09792, Oropetium_20150105_09995, Oropetium_20150105_10063, Oropetium_20150105_10371, Oropetium_20150105_12352, Oropetium_20150105_13130, Oropetium_20150105_13638,
Oropetium_20150105_13746, Oropetium_20150105_14064, Oropetium_20150105_14460, Oropetium_20150105_16275, Oropetium_20150105_16682, Oropetium_20150105_16703, Oropetium_20150105_17629, Oropetium_20150105_18241, Oropetium_20150105_19322, Oropetium_20150105_19568, Oropetium_20150105_20162, Oropetium_20150105_20169, Oropetium_20150105_20851, Oropetium_20150105_20885, Oropetium_20150105_21560, Oropetium_20150105_23154, Oropetium_20150105_23157, Oropetium_20150105_23300, Oropetium_20150105_23301, Oropetium_20150105_24635, Oropetium_20150105_26925, Oropetium_20150105_27007, Oropetium_20150105_27035, Oropetium_20150105_27904, Oropetium_20150105_28346

Regulon: Oropetium_20150105_05045 targets
